L-methionine biosynthesis via de novo pathway in Paramagnetospirillum marisnigri

Class: Amino-acid biosynthesis. Proteins placed by automatic annotation (unreviewed entries).

Sub-pathway: L-homocysteine from O-succinyl-L-homoserine
Step 1 of 1. Genes: metZ (A6A04_01825, A0A178MQE8)
  O-succinyl-L-homoserine + hydrogen sulfide = L-homocysteine + succinate [RHEA:27826]

Sub-pathway: L-homoserine from L-aspartate
Step 1 of 3: aspartate kinase (EC 2.7.2.4). Genes: A6A04_04870 (A0A178MHQ4)
  L-aspartate + ATP = 4-phospho-L-aspartate + ADP [RHEA:23776]
Step 2 of 3: aspartate-semialdehyde dehydrogenase (EC 1.2.1.11). Genes: asd (A6A04_11360, A0A178MX62)
  L-aspartate 4-semialdehyde + phosphate + NADP(+) = 4-phospho-L-aspartate + NADPH + H(+) [RHEA:24284]

Sub-pathway: L-methionine from L-homocysteine (MetH route)
Step 1 of 1: methionine synthase (EC 2.1.1.13). Genes: A6A04_14705 (A0A178MT43)
  (6S)-5-methyl-5,6,7,8-tetrahydrofolate + L-homocysteine = (6S)-5,6,7,8-tetrahydrofolate + L-methionine [RHEA:11172]

Sub-pathway: O-acetyl-L-homoserine from L-homoserine
Step 1 of 1: homoserine O-acetyltransferase (EC 2.3.1.31). Genes: metX (A6A04_11220, A0A178MYX6)
  L-homoserine + acetyl-CoA = O-acetyl-L-homoserine + CoA [RHEA:13701]

Not placed at a step:
Other members. Genes: A6A04_00030 (A0A178MTF3)
